# Coenzyme metabolism > tetrapyrrole biosynthesis > 5-aminolevulinic acid formation > glutamyl-tRNA reductase activity > glutamyl-tRNA reductase (GluTR)

Organism: Arabidopsis thaliana
Source: MapMan bin assignment (MapMan store resource 532)

Genes assigned to this bin (3):
- HEMA3 (Glutamyl-tRNA reductase family protein)
- HEMA2 (Glutamyl-tRNA reductase family protein)
- HEMA1 (Glutamyl-tRNA reductase family protein)

Identifier: 7.12.1.2.1
Parent bin: Coenzyme metabolism > tetrapyrrole biosynthesis > 5-aminolevulinic acid formation > glutamyl-tRNA reductase activity
